AGORA2 Lactobacillus delbrueckii subsp delbrueckii DSM 20074: Vitamin B6 metabolism
Organism: Lactobacillus delbrueckii subsp delbrueckii DSM 20074
9 reactions and 4 genes.
Reactions are grouped by the subsystem they have in other AGORA2 strains.

1. 4-Hydroxy-L-threonine synthase (4HTHRS), EC 4.2.3.1
   H2O + O-Phospho-4-hydroxy-L-threonine → 4-Hydroxy-L-threonine + phosphate  (cytoplasm)
   Genes: Lactobacillus_delbrueckii_subsp_delbrueckii_DSM_20074.RAST.CDS.1156

2. Erythrose 4-phosphate dehydrogenase (E4PD), EC 1.2.1.72
   D-Erythrose 4-phosphate + H2O + NAD+ ⇌ 4-Phospho-D-erythronate + 2 H+ + NADH  (cytoplasm)
   Genes: Lactobacillus_delbrueckii_subsp_delbrueckii_DSM_20074.RAST.CDS.152

3. Pyridoxine biosynthesis glutamine amidotransferase (PLPS), EC 2.4.2.-
   Glyceraldehyde 3-phosphate + L-glutamine + D-ribulose 5-phosphate(2-) → L-glutamate + 3 H2O + H+ + phosphate + Pyridoxal 5-phosphate  (cytoplasm)

4. Pyridoxamine Kinase (PYDAMK), EC 2.7.1.35
   ATP + Pyridoxamine → ADP + H+ + Pyridoxamine 5-phosphate  (cytoplasm)
   Genes: Lactobacillus_delbrueckii_subsp_delbrueckii_DSM_20074.RAST.CDS.1576

5. Pyridoxamine 5-Phosphate Oxidase (PYAM5POr), EC 1.4.3.5
   H2O + O2 + Pyridoxamine 5-phosphate → Hydrogen peroxide + Ammonium + Pyridoxal 5-phosphate  (cytoplasm)
   Genes: Lactobacillus_delbrueckii_subsp_delbrueckii_DSM_20074.RAST.CDS.1008

6. Pyridoxal Kinase (PYDXK), EC 2.7.1.35
   ATP + Pyridoxal → ADP + H+ + Pyridoxal 5-phosphate  (cytoplasm)
   Genes: Lactobacillus_delbrueckii_subsp_delbrueckii_DSM_20074.RAST.CDS.1576

7. Pyridoxine Kinase (PYDXNK), EC 2.7.1.35
   ATP + Pyridoxine → ADP + H+ + Pyridoxine 5-phosphate  (cytoplasm)
   Genes: Lactobacillus_delbrueckii_subsp_delbrueckii_DSM_20074.RAST.CDS.1576

8. Pyridoxine 5-Phosphate Oxidase (PDX5PO), EC 1.4.3.5
   O2 + Pyridoxine 5-phosphate → Hydrogen peroxide + Pyridoxal 5-phosphate  (cytoplasm)
   Genes: Lactobacillus_delbrueckii_subsp_delbrueckii_DSM_20074.RAST.CDS.1008

9. pyridoxine 5-phosphate oxidase (anaerboic (PDX5PO2), EC 1.4.3.5
   NAD+ + Pyridoxine 5-phosphate → H+ + NADH + Pyridoxal 5-phosphate  (cytoplasm)